# Arhgap29
Organism: Mus musculus (translated from human by orthology)
Modification: phosphorylation
Evidence: text mining, prediction, high-throughput screens or automatic expansion of pathway diagrams; not curated as such by hand; the effect may be indirect
Protein name: Rho GTPase-activating protein 29

Proteins and sites reported downstream:
1. Tp53: Ser18 [REACH; PMID 28131798]
2. Trp53: Ser18 [REACH; PMID 28131798]